Metabolic network rhea_HALVD of Haloferax volcanii (strain ATCC 29605 / DSM 3757 / JCM 8879 / NBRC 14742 / NCIMB 2012 / VKM B-1768 / DS2) (Halobacterium volcanii): one group of reactions.

- dihydrofolate reductase: (6S)-5,6,7,8-tetrahydrofolate + NADP(+) <=> NADPH + H(+) + 7,8-dihydrofolate [generic compartment 1]. Genes: hdrA

Group: Oxidoreductases: acting on the CH-NH group of donors (EC 1.5)
